Fatty acid activation in Thermomicrobium roseum DSM 5159
Subsystem of EMBL GEMs Thermomicrobium roseum DSM 5159, a genome-scale metabolic model of Thermomicrobium roseum DSM 5159. It holds 3 reactions and 3 genes.
The model file names no subsystems; reactions are grouped by the subsystem or pathway that their identifiers have in BiGG, VMH, KEGG or MetaCyc, so a group may be only a fragment of its pathway.

reaction | equation | compartment | EC | gene rule | PMID
FACOAL160: Fatty acid  CoA ligase  hexadecanoate | ATP + Coenzyme A + Hexadecanoate (n-C16:0) => AMP + Palmitoyl-CoA (n-C16:0CoA) + Diphosphate | cytosol | 6.2.1.3 | WP_012642559.1 or WP_012642858.1 or WP_012642939.1 | -
FACOAL161: Fatty acid  CoA ligase  hexadecenoate | ATP + Coenzyme A + Hexadecenoate (n-C16:1) => AMP + Hexadecenoyl-CoA (n-C16:1CoA) + Diphosphate | cytosol | - | WP_012642858.1 or WP_012642939.1 | -
FACOAL181: Fatty acid  CoA ligase  octadecenoate | ATP + Coenzyme A + Octadecenoate (n-C18:1) => AMP + Octadecenoyl-CoA (n-C18:1CoA) + Diphosphate | cytosol | - | WP_012642858.1 or WP_012642939.1 | -

Genes: WP_012642559.1, WP_012642858.1, WP_012642939.1